EMBL GEMs Marinomonas atlantica Cmf 18 22: Carbohydrates and related molecules
Organism: Marinomonas atlantica Cmf 18 22
5 reactions and 3 genes.
The model file names no subsystems; reactions are grouped by the subsystem or pathway that their identifiers have in BiGG, VMH, KEGG or MetaCyc, so a group may be only a fragment of its pathway.

1. Aldehyde dehydrogenase  propanal  NAD
   H2O + NAD+ + Propanal → 2 H+ + NADH + Propionate (n-C3:0)  (cytosol)
   Genes: WP_082856595.1

2. Aldehyde dehydrogenase  aminoacetaldehyde  NAD
   H2O + NAD+ + Aminoacetaldehyde → Glycine + H+ + NADH  (cytosol)
   Genes: WP_082856595.1

3. Glyoxalate carboligase, EC 4.1.1.47
   2 Glyoxylate + H+ → CO2 + 2 Hydroxy 3 oxopropanoate  (cytosol)

4. 2 hydroxy 3 oxopropionate reductase  NAD, EC 1.1.1, 1.1.1.60
   (R)-Glycerate + NAD+ ⇌ H+ + NADH + 2 Hydroxy 3 oxopropanoate  (cytosol)
   Genes: WP_067097791.1

5. Maltodextrin glucosidase  dextrin
   2 H2O + Dextrin → 2 D-Glucose  (cytosol)
   Genes: WP_067099571.1

Genes: WP_082856595.1, WP_067097791.1, WP_067099571.1